Organism: Allium sativum
Source: MapMan bin assignment (PLAZA 5.0)

Genes assigned to this bin (1):
- Asa7G02620

MapMan bin: Protein modification > cysteine disulfide formation > endoplasmic reticulum > thiol-disulfide oxidoreductase (ERO)
Identifier: 18.12.1.1
Parent bin: Protein modification > cysteine disulfide formation > endoplasmic reticulum
